Organism: Chlamydomonas reinhardtii
Source: MapMan bin assignment (PLAZA 5.0)

Metabolite transporter (12):
CHLRE_01g007901v5, CHLRE_01g014150v5, CHLRE_01g027764v5, CHLRE_01g051211v5, CHLRE_03g205850v5, CHLRE_04g213000v5, CHLRE_10g444900v5, CHLRE_10g445850v5, CHLRE_12g499700v5, CHLRE_12g523250v5, CHLRE_14g610750v5, CHLRE_14g625350v5

Metabolite transporter (1):
CHLRE_03g177750v5

Metal-citrate complex transporter (3):
CHLRE_04g213150v5, CHLRE_17g739650v5, CHLRE_04g213000v5

MapMan bin: Solute transport > carrier-mediated transport > MOP superfamily > MATE family
Identifier: 24.2.4.1
Parent bin: Solute transport > carrier-mediated transport > MOP superfamily
Child terms with annotated genes: Solute transport > carrier-mediated transport > MOP superfamily > MATE family > metabolite transporter (DTX) (12); Solute transport > carrier-mediated transport > MOP superfamily > MATE family > metabolite transporter (EDS5) (1); Solute transport > carrier-mediated transport > MOP superfamily > MATE family > metal-citrate complex transporter (FRD) (3)
